# Protein export - Ehrlichia chaffeensis Liberty
KEGG pathway echl03060
Organism: Ehrlichia chaffeensis Liberty (Prokaryotes > Bacteria > Alphaproteobacteria > Ehrlichia)
Derived from the reference map by orthology, which does not show that the pathway is active here.
Class: Genetic Information Processing > Folding, sorting and degradation

[Genes]
- secY (ECHLIB_0694): preprotein translocase, SecY subunit [K03076]
- secE (ECHLIB_0199): preprotein translocase, SecE subunit [K03073]
- secG (ECHLIB_0921): preprotein translocase, SecG subunit [K03075]
- secD (ECHLIB_0075): protein-export membrane protein SecD [K03072]
- secF (ECHLIB_0991): protein-export membrane protein SecF [K03074]
- yajC (ECHLIB_0152): preprotein translocase, YajC subunit [K03210]
- yidC (ECHLIB_0357): membrane protein insertase, YidC/Oxa1 family [K03217]
- secA (ECHLIB_0038): preprotein translocase, SecA subunit [K03070; EC 7.4.2.8]
- secB (ECHLIB_0865): protein-export chaperone SecB [K03071]
- ffh (ECHLIB_0651): signal recognition particle protein [K03106; EC 3.6.5.4]
- ftsY (ECHLIB_0070): signal recognition particle-docking protein FtsY [K03110]
- tatA (ECHLIB_0299): twin arginine-targeting translocase, TatA/E family protein [K03116]
- ECHLIB_0367: mttA/Hcf106 family protein [K03116]
- tatC (ECHLIB_0567): twin arginine-targeting protein translocase TatC [K03118]
- lepB (ECHLIB_0443): signal peptidase I [K03100; EC 3.4.21.89]
- lspA (ECHLIB_0114): signal peptidase II [K03101; EC 3.4.23.36]
